Target: CABCOCO1
Organism: Homo sapiens
Evidence: text mining, prediction, high-throughput screens or automatic expansion of pathway diagrams; not curated as such by hand
Identifier: Q8IVU9
Protein name: Ciliary-associated calcium-binding coiled-coil protein 1

Text-mined or predicted regulation:
RUNX1 (Runt-related transcription factor 1) regulates transcription of CABCOCO1 [PAZAR, DoRothEA confidence D; PMID 20019798]
Transcription factors without a cited paper, each regulates transcription of CABCOCO1: CEBPA, CTCF, EGR1, ESR1, ETS1, FOS, FOXA1, FOXP1, GATA2, GATA3, HNF4A, MITF, STAT1, TAL1, TFAP2C [PAZAR, DoRothEA confidence D]